Cell division > DNA replication > organelle machinery > RNA primer removal
Chenopodium quinoa, MapMan bin assignment (MapMan store resource 546)

Identifier: 13.1.6.6
Parent bin: Cell division > DNA replication > organelle machinery
Child terms with annotated genes: Cell division > DNA replication > organelle machinery > RNA primer removal > plastidial RNA exonuclease (2); Cell division > DNA replication > organelle machinery > RNA primer removal > mitochondrial RNA exonuclease (2)

Cell division > DNA replication > organelle machinery > RNA primer removal > plastidial RNA exonuclease (2):
aur62004659-ra, aur62023576-ra

Cell division > DNA replication > organelle machinery > RNA primer removal > mitochondrial RNA exonuclease (2):
aur62002375-ra aur62023806-ra
